Pathway: Pentose phosphate pathway - Polystyrenella longa
KEGG pathway plon00030
Organism: Polystyrenella longa (Prokaryotes > Bacteria > Planctomycetota > Polystyrenella)
Derived from the reference map by orthology, which does not show that the pathway is active here.
Only part of this genome's gene assignments is listed here.
Class: Metabolism > Carbohydrate metabolism

The pentose phosphate pathway is a process of glucose turnover that produces NADPH as reducing equivalents and pentoses as essential parts of nucleotides. There are two different phases in the pathway. One is irreversible oxidative phase in which glucose-6P is converted to ribulose-5P by oxidative decarboxylation, and NADPH is generated. The other is reversible non-oxidative phase in which phosphorylated sugars are interconverted to generate xylulose-5P, ribulose-5P, and ribose-5P. Phosphoribosyl pyrophosphate (PRPP) formed from ribose-5P is an activated compound used in the biosynthesis of histidine and purine/pyrimidine nucleotides. This pathway map also shows the Entner-Doudoroff pathway where 6-P-gluconate is dehydrated and then cleaved into pyruvate and glyceraldehyde-3P.

## Pentose phosphate pathway (Pentose phosphate cycle) (module M00004, complete in this genome)
Step 1: beta-D-Glucose 6-phosphate => D-Glucono-1,5-lactone 6-phosphate. beta-D-Glucose 6-phosphate + NADP+ <=> D-Glucono-1,5-lactone 6-phosphate + NADPH + H+ (R02736, EC 1.1.1.363, 1.1.1.49). Catalysed by glucose-6-phosphate 1-dehydrogenase: zwf (Pla110_34180). Alternatively: beta-D-Glucose 6-phosphate + NAD+ <=> D-Glucono-1,5-lactone 6-phosphate + NADH + H+ (R10907, EC 1.1.1.363, 1.1.1.388). Catalysed by glucose-6-phosphate 1-dehydrogenase: zwf; NAD+ dependent glucose-6-phosphate dehydrogenase: fcl_3 (Pla110_18890).
Step 2: D-Glucono-1,5-lactone 6-phosphate => 6-Phospho-D-gluconate. D-Glucono-1,5-lactone 6-phosphate + H2O <=> 6-Phospho-D-gluconate (R02035, EC 3.1.1.31). Catalysed by 6-phosphogluconolactonase: pgl_1 (Pla110_01440), pgl_2 (Pla110_12150).
Step 3: 6-Phospho-D-gluconate => D-Ribulose 5-phosphate. 6-Phospho-D-gluconate + NADP+ <=> D-Ribulose 5-phosphate + CO2 + NADPH + H+ (R01528, EC 1.1.1.44). Catalysed by 6-phosphogluconate dehydrogenase: gndA (Pla110_19440). Alternatively: 6-Phospho-D-gluconate + NAD+ <=> D-Ribulose 5-phosphate + CO2 + NADH + H+ (R10221, EC 1.1.1.343). Catalysed by 6-phosphogluconate dehydrogenase: gndA.
Step 4: D-Ribulose 5-phosphate <=> D-Xylulose 5-phosphate (R01529, EC 5.1.3.1). Catalysed by ribulose-phosphate 3-epimerase: rpe (Pla110_45080).
Step 5: From the product of step 3: D-Ribulose 5-phosphate <=> D-Ribose 5-phosphate. D-Ribose 5-phosphate <=> D-Ribulose 5-phosphate (R01056, EC 5.3.1.6). Catalysed by ribose 5-phosphate isomerase A: rpiA (Pla110_07330); ribose 5-phosphate isomerase B: ywlF (Pla110_19080).
Step 6: D-Ribose 5-phosphate + D-Xylulose 5-phosphate <=> Sedoheptulose 7-phosphate + D-Glyceraldehyde 3-phosphate. Sedoheptulose 7-phosphate + D-Glyceraldehyde 3-phosphate <=> D-Ribose 5-phosphate + D-Xylulose 5-phosphate (R01641, EC 2.2.1.1). Catalysed by transketolase: dxs_2 (Pla110_27600), tktB (Pla110_27610).
Step 7: Sedoheptulose 7-phosphate + D-Glyceraldehyde 3-phosphate <=> D-Erythrose 4-phosphate + D-Fructose 6-phosphate (R08575, EC 2.2.1.2). Catalysed by transaldolase: tal (Pla110_04360).
Step 8: D-Erythrose 4-phosphate + D-Xylulose 5-phosphate <=> D-Fructose 6-phosphate + D-Glyceraldehyde 3-phosphate. D-Fructose 6-phosphate + D-Glyceraldehyde 3-phosphate <=> D-Erythrose 4-phosphate + D-Xylulose 5-phosphate (R01067, EC 2.2.1.1). Catalysed by transketolase: dxs_2, tktB.
Step 9: D-Fructose 6-phosphate <=> alpha-D-Glucose 6-phosphate. alpha-D-Glucose 6-phosphate <=> D-Fructose 6-phosphate (R13199, EC 5.3.1.9). Catalysed by glucose-6-phosphate isomerase: pgi (Pla110_01740).
Step 10: alpha-D-Glucose 6-phosphate <=> beta-D-Glucose 6-phosphate (R02739, EC 5.3.1.9). Catalysed by glucose-6-phosphate isomerase: pgi.

## Formaldehyde assimilation, ribulose monophosphate pathway (module M00345, partly present)
Step 1: D-Ribulose 5-phosphate + Formaldehyde <=> D-arabino-Hex-3-ulose 6-phosphate. Reaction R05338.
Step 2: D-arabino-Hex-3-ulose 6-phosphate <=> D-Fructose 6-phosphate. Reaction R05339.
Step 3: D-Fructose 6-phosphate => D-Fructose 1,6-bisphosphate. ATP + D-Fructose 6-phosphate <=> ADP + D-Fructose 1,6-bisphosphate (R00756, EC 2.7.1.11). Catalysed by ATP-dependent phosphofructokinase / diphosphate-dependent phosphofructokinase: pfp_1 (Pla110_19420), pfkA (Pla110_31620), pfp_2 (Pla110_44710).
Step 4: D-Fructose 1,6-bisphosphate <=> D-Glyceraldehyde 3-phosphate. D-Fructose 1,6-bisphosphate <=> Glycerone phosphate + D-Glyceraldehyde 3-phosphate (R01068, EC 4.1.2.13). Catalysed by fructose-bisphosphate aldolase, class II: fba (Pla110_12770).

## Further reactions
* 2-Dehydro-3-deoxy-6-phospho-D-gluconate <=> D-Glyceraldehyde 3-phosphate + Pyruvate (R05605, EC 4.1.2.14). Catalysed by 2-dehydro-3-deoxyphosphogluconate aldolase / (4S)-4-hydroxy-2-oxoglutarate aldolase: kdgA (Pla110_33430).
* D-Ribose 5-phosphate <=> 5-Phospho-alpha-D-ribose 1-diphosphate. ATP + D-Ribose 5-phosphate <=> AMP + 5-Phospho-alpha-D-ribose 1-diphosphate (R01049, EC 2.7.6.1). Catalysed by ribose-phosphate pyrophosphokinase: prs_1 (Pla110_02670), prs_2 (Pla110_09820).
* 2-Dehydro-3-deoxy-D-gluconate => 2-Dehydro-3-deoxy-6-phospho-D-gluconate. ATP + 2-Dehydro-3-deoxy-D-gluconate <=> ADP + 2-Dehydro-3-deoxy-6-phospho-D-gluconate (R01541, EC 2.7.1.45). Catalysed by 2-dehydro-3-deoxygluconokinase: kdgK_2 (Pla110_36790).
* D-Fructose 6-phosphate <=> D-Fructose 1,6-bisphosphate. Diphosphate + D-Fructose 6-phosphate <=> Orthophosphate + D-Fructose 1,6-bisphosphate (R00764, EC 2.7.1.90). Catalysed by ATP-dependent phosphofructokinase / diphosphate-dependent phosphofructokinase: pfp_1, pfkA, pfp_2.
* alpha-D-Glucose 6-phosphate <=> beta-D-Fructose 6-phosphate (R02740, EC 5.3.1.9). Catalysed by glucose-6-phosphate isomerase: pgi.
* D-Glycerate => 2-Phospho-D-glycerate. D-Glycerate + ATP <=> 2-Phospho-D-glycerate + ADP (R08572, EC 2.7.1.165). Catalysed by glycerate 2-kinase: ttuD (Pla110_12860).
* D-Glucono-1,5-lactone => D-Gluconic acid. D-Glucono-1,5-lactone + H2O <=> D-Gluconic acid (R01519, EC 3.1.1.17). Catalysed by gluconolactonase: gnl_1 (Pla110_05460), gnl_2 (Pla110_21160), gnl_3 (Pla110_36050).
* D-Ribose <=> D-Ribose 5-phosphate. ATP + D-Ribose <=> ADP + D-Ribose 5-phosphate (R01051, EC 2.7.1.15). Catalysed by ribokinase: rbsK_1 (Pla110_26750).
* alpha-D-Ribose 1-phosphate <=> D-Ribose 5-phosphate (R01057, EC 5.4.2.2). Catalysed by phosphoglucomutase: pgcA (Pla110_36310).
* beta-D-Glucose <=> D-Glucono-1,5-lactone. beta-D-Glucose + NAD+ <=> D-Glucono-1,5-lactone + NADH + H+ (R01520, EC 1.1.1.47). Catalysed by glucose 1-dehydrogenase: ycdF_3 (Pla110_39690).
* beta-D-Glucose <=> D-Glucono-1,5-lactone. beta-D-Glucose + NADP+ <=> D-Glucono-1,5-lactone + NADPH + H+ (R01521, EC 1.1.1.47). Catalysed by glucose 1-dehydrogenase: ycdF_3.
* Deoxyribose <=> 2-Deoxy-D-ribose 5-phosphate. 2-Deoxy-D-ribose 5-phosphate + ADP <=> Deoxyribose + ATP (R02750, EC 2.7.1.15). Catalysed by ribokinase: rbsK_1.
* D-Glucose => D-Glucono-1,5-lactone. D-Glucose + Ubiquinone <=> D-Glucono-1,5-lactone + Ubiquinol (R06620, EC 1.1.5.2). Catalysed by quinoprotein glucose dehydrogenase: gdhB_2 (Pla110_36810).

## Other genes on the map
* yjmD (Pla110_10190): putative zinc-type alcohol dehydrogenase-like protein YjmD [K22969; EC 1.1.1.47]

## Modules complete in this genome
* Pentose phosphate pathway (Pentose phosphate cycle) (M00004)
* PRPP biosynthesis, ribose-5P => PRPP (M00005)
* Pentose phosphate pathway, oxidative phase, glucose-6P => ribulose-5P (M00006)
* Pentose phosphate pathway, non-oxidative phase, fructose-6P => ribose-5P (M00007)
